# RNA processing > pre-mRNA splicing > U12-type-intron-specific minor spliceosome > U11/U12 small nuclear ribonucleoprotein particle (snRNP) > protein factor (U11/U12-25K)

Organism: Aegilops tauschii
Source: MapMan bin assignment (PLAZA 5.0)

Genes assigned to this bin (1):
- AET2Gv21084100

Identifier: 16.2.4.2.2
Parent bin: RNA processing > pre-mRNA splicing > U12-type-intron-specific minor spliceosome > U11/U12 small nuclear ribonucleoprotein particle (snRNP)
